Protein translocation > nucleus > nucleocytoplasmic transport > nuclear pore complex (NPC) > transmembrane ring
Daucus carota, MapMan bin assignment (PLAZA 5.0)

Identifier: 23.5.1.1.4
Parent bin: Protein translocation > nucleus > nucleocytoplasmic transport > nuclear pore complex (NPC)
Child terms with annotated genes: Protein translocation > nucleus > nucleocytoplasmic transport > nuclear pore complex (NPC) > transmembrane ring > nucleoporin (GP210) (2); Protein translocation > nucleus > nucleocytoplasmic transport > nuclear pore complex (NPC) > transmembrane ring > nucleoporin (NDC1) (1)

Protein translocation > nucleus > nucleocytoplasmic transport > nuclear pore complex (NPC) > transmembrane ring > nucleoporin (GP210) (2):
DCAR_001439, DCAR_003836

Protein translocation > nucleus > nucleocytoplasmic transport > nuclear pore complex (NPC) > transmembrane ring > nucleoporin (NDC1) (1):
DCAR_010217
